One subsystem of AGORA2 Bifidobacterium pseudocatenulatum ERR2221142, a genome-scale metabolic model of Bifidobacterium pseudocatenulatum ERR2221142, version 2.01: 131 reactions and 72 genes.

1. 4-aminobenzoic acid transport via proton symport
   4-Aminobenzoate [extracellular space] + H+ [extracellular space] -> 4-Aminobenzoate [cytosol] + H+ [cytosol]

2. Acetaldehyde Reversible Transport
   Acetaldehyde [extracellular space] <-> Acetaldehyde [cytosol]

3. N-Acetyl-D-glucosamine transport via PEP:Pyr PTS, EC 2.7.1.69
   N-acetyl-D-glucosamine [extracellular space] + Phosphoenolpyruvate [cytosol] -> N-acetyl-D-glucosamine 6-phosphate(2-) [cytosol] + Pyruvate [cytosol]
   Genes: unknown genes and ERR2221142.contigs.RAST.CDS.1312

4. acetate transporter
   Acetate [extracellular space] <-> Acetate [cytosol]

5. adenine transport in via proton symport
   Adenine [extracellular space] + H+ [extracellular space] -> Adenine [cytosol] + H+ [cytosol]

6. Adenosylcobalamin transport via ABC system
   Adenosylcobalamin [extracellular space] + ATP [cytosol] + H2O [cytosol] -> Adenosylcobalamin [cytosol] + ADP [cytosol] + H+ [cytosol] + phosphate [cytosol]

7. L-alanyl-L-aspartate transport via ABC system
   L-alanyl-L-aspartate [extracellular space] + ATP [cytosol] + H2O [cytosol] -> ADP [cytosol] + L-alanyl-L-aspartate [cytosol] + H+ [cytosol] + phosphate [cytosol]
   Genes: ERR2221142.contigs.RAST.CDS.1648 or ERR2221142.contigs.RAST.CDS.609 or (ERR2221142.contigs.RAST.CDS.333 or ERR2221142.contigs.RAST.CDS.637 or ERR2221142.contigs.RAST.CDS.3 or ERR2221142.contigs.RAST.CDS.1771 or ERR2221142.contigs.RAST.CDS.636)

8. L-alanyl-L-glutamine transport via ABC system
   L-alanyl-L-glutamine [extracellular space] + ATP [cytosol] + H2O [cytosol] -> ADP [cytosol] + L-alanyl-L-glutamine [cytosol] + H+ [cytosol] + phosphate [cytosol]
   Genes: ERR2221142.contigs.RAST.CDS.1648 or ERR2221142.contigs.RAST.CDS.609 or (ERR2221142.contigs.RAST.CDS.333 or ERR2221142.contigs.RAST.CDS.3 or ERR2221142.contigs.RAST.CDS.1771 or ERR2221142.contigs.RAST.CDS.636 or ERR2221142.contigs.RAST.CDS.637)

9. L-alanyl-L-glutamate transport via ABC system
   L-alanyl-L-glutamate [extracellular space] + ATP [cytosol] + H2O [cytosol] -> ADP [cytosol] + L-alanyl-L-glutamate [cytosol] + H+ [cytosol] + phosphate [cytosol]
   Genes: ERR2221142.contigs.RAST.CDS.1648 or ERR2221142.contigs.RAST.CDS.609 or (ERR2221142.contigs.RAST.CDS.3 or ERR2221142.contigs.RAST.CDS.636 or ERR2221142.contigs.RAST.CDS.1771 or ERR2221142.contigs.RAST.CDS.637 or ERR2221142.contigs.RAST.CDS.333)

10. L-alanylglycine transport via ABC system
   L-alanylglycine [extracellular space] + ATP [cytosol] + H2O [cytosol] -> ADP [cytosol] + L-alanylglycine [cytosol] + H+ [cytosol] + phosphate [cytosol]
   Genes: ERR2221142.contigs.RAST.CDS.1648 or ERR2221142.contigs.RAST.CDS.609 or (ERR2221142.contigs.RAST.CDS.333 or ERR2221142.contigs.RAST.CDS.3 or ERR2221142.contigs.RAST.CDS.1771 or ERR2221142.contigs.RAST.CDS.636 or ERR2221142.contigs.RAST.CDS.637)

11. L-alanyl-L-histidine transport via ABC system
   L-alanyl-L-histidine [extracellular space] + ATP [cytosol] + H2O [cytosol] -> ADP [cytosol] + L-alanyl-L-histidine [cytosol] + H+ [cytosol] + phosphate [cytosol]
   Genes: ERR2221142.contigs.RAST.CDS.1648 or ERR2221142.contigs.RAST.CDS.609 or (ERR2221142.contigs.RAST.CDS.637 or ERR2221142.contigs.RAST.CDS.3 or ERR2221142.contigs.RAST.CDS.636 or ERR2221142.contigs.RAST.CDS.1771 or ERR2221142.contigs.RAST.CDS.333)

12. L-alanyl-L-leucine transport via ABC system
   L-alanyl-L-leucine [extracellular space] + ATP [cytosol] + H2O [cytosol] -> ADP [cytosol] + L-alanyl-L-leucine [cytosol] + H+ [cytosol] + phosphate [cytosol]
   Genes: ERR2221142.contigs.RAST.CDS.1648 or ERR2221142.contigs.RAST.CDS.609 or (ERR2221142.contigs.RAST.CDS.637 or ERR2221142.contigs.RAST.CDS.636 or ERR2221142.contigs.RAST.CDS.1771 or ERR2221142.contigs.RAST.CDS.3 or ERR2221142.contigs.RAST.CDS.333)

13. L-alanyl-L-threonine transport via ABC system
   L-alanyl-L-threonine [extracellular space] + ATP [cytosol] + H2O [cytosol] -> ADP [cytosol] + L-alanyl-L-threonine [cytosol] + H+ [cytosol] + phosphate [cytosol]
   Genes: ERR2221142.contigs.RAST.CDS.1648 or ERR2221142.contigs.RAST.CDS.609 or (ERR2221142.contigs.RAST.CDS.636 or ERR2221142.contigs.RAST.CDS.1771 or ERR2221142.contigs.RAST.CDS.3 or ERR2221142.contigs.RAST.CDS.637 or ERR2221142.contigs.RAST.CDS.333)

14. L-Alanine Reversible Transport via Proton Symport
   L-alanine [extracellular space] + H+ [extracellular space] <-> L-alanine [cytosol] + H+ [cytosol]

15. Allatoin transport in via proton symport
   Allantoin [extracellular space] + H+ [extracellular space] <-> Allantoin [cytosol] + H+ [cytosol]
   Genes: ERR2221142.contigs.RAST.CDS.1529

16. arbutin transport via PEP:Pyr PTS
   Arbutin [extracellular space] + Phosphoenolpyruvate [cytosol] -> Arbutin 6-phosphate [cytosol] + Pyruvate [cytosol]
   Genes: ERR2221142.contigs.RAST.CDS.1523 and ERR2221142.contigs.RAST.CDS.1312 and ERR2221142.contigs.RAST.CDS.1523 and ERR2221142.contigs.RAST.CDS.1523 and unknown gene

17. L-arabinose transport via ABC system, EC 3.6.3.17
   L-arabinose [extracellular space] + ATP [cytosol] + H2O [cytosol] -> ADP [cytosol] + L-arabinose [cytosol] + H+ [cytosol] + phosphate [cytosol]
   Genes: (ERR2221142.contigs.RAST.CDS.34 or ERR2221142.contigs.RAST.CDS.197 or ERR2221142.contigs.RAST.CDS.1192) and (ERR2221142.contigs.RAST.CDS.75 or ERR2221142.contigs.RAST.CDS.32 or ERR2221142.contigs.RAST.CDS.19 or ERR2221142.contigs.RAST.CDS.77) and (ERR2221142.contigs.RAST.CDS.198 or ERR2221142.contigs.RAST.CDS.1596 or ERR2221142.contigs.RAST.CDS.1191 or ERR2221142.contigs.RAST.CDS.79 or ERR2221142.contigs.RAST.CDS.33)

18. L-aspartate reversible transport via proton symport
   L-aspartate [extracellular space] + H+ [extracellular space] <-> L-aspartate [cytosol] + H+ [cytosol]

19. Biotin transport via ABC system
   ATP [cytosol] + Biotin [extracellular space] + H2O [cytosol] -> ADP [cytosol] + Biotin [cytosol] + H+ [cytosol] + phosphate [cytosol]
   Genes: ERR2221142.contigs.RAST.CDS.1407

20. Calcium transport via proton antiport, irreversible
   calcium(2+) [extracellular space] + H+ [cytosol] -> calcium(2+) [cytosol] + H+ [extracellular space]

21. cadmium transport out via ABC system, EC 3.6.3.3, 3.6.3.46
   ATP [cytosol] + Cadmium [cytosol] + H2O [cytosol] -> ADP [cytosol] + Cadmium [extracellular space] + H+ [cytosol] + phosphate [cytosol]
   Genes: ERR2221142.contigs.RAST.CDS.351 or ERR2221142.contigs.RAST.CDS.401

22. cadmium transport out via antiport, reversible
   Cadmium [cytosol] + H+ [extracellular space] + potassium [extracellular space] <-> Cadmium [extracellular space] + H+ [cytosol] + potassium [cytosol]
   Genes: ERR2221142.contigs.RAST.CDS.585

23. potassium transport via uniport reversible (facilitated diffusion)
   potassium [extracellular space] <-> potassium [cytosol]

24. potassium proton antiporter irreversible
   H+ [extracellular space] + potassium [cytosol] -> H+ [cytosol] + potassium [extracellular space]
   Genes: ERR2221142.contigs.RAST.CDS.825 or ERR2221142.contigs.RAST.CDS.824

25. Zinc transport out via antiport
   H+ [extracellular space] + potassium [extracellular space] + Zinc [cytosol] <-> H+ [cytosol] + potassium [cytosol] + Zinc [extracellular space]
   Genes: ERR2221142.contigs.RAST.CDS.585

26. zinc transport via ABC system, EC 3.6.3.5
   ATP [cytosol] + H2O [cytosol] + Zinc [extracellular space] -> ADP [cytosol] + H+ [cytosol] + phosphate [cytosol] + Zinc [cytosol]
   Genes: ERR2221142.contigs.RAST.CDS.1864 and (ERR2221142.contigs.RAST.CDS.1866 or ERR2221142.contigs.RAST.CDS.1438) and ERR2221142.contigs.RAST.CDS.1865

27. L-cysteinylglycine transport via ABC system
   ATP [cytosol] + L-cysteinylglycine [extracellular space] + H2O [cytosol] -> ADP [cytosol] + L-cysteinylglycine [cytosol] + H+ [cytosol] + phosphate [cytosol]
   Genes: ERR2221142.contigs.RAST.CDS.1648 or ERR2221142.contigs.RAST.CDS.609 or (ERR2221142.contigs.RAST.CDS.3 or ERR2221142.contigs.RAST.CDS.636 or ERR2221142.contigs.RAST.CDS.1771 or ERR2221142.contigs.RAST.CDS.637 or ERR2221142.contigs.RAST.CDS.333)

28. CO2 Transporter via Diffusion
   CO2 [extracellular space] <-> CO2 [cytosol]

29. cobalt transport in/out via permease (no H+)
   Co2+ [cytosol] <-> Co2+ [extracellular space]
   Genes: ERR2221142.contigs.RAST.CDS.960

30. cytosine transport in via proton symport
   cytosine [extracellular space] + H+ [extracellular space] -> cytosine [cytosol] + H+ [cytosol]
   Genes: ERR2221142.contigs.RAST.CDS.1529

31. L-cysteine reversible transport via proton symport
   L-cysteine [extracellular space] + H+ [extracellular space] <-> L-cysteine [cytosol] + H+ [cytosol]

32. M-diaminopimelic acid ABC transport
   meso-2,6-Diaminoheptanedioate [extracellular space] + ATP [cytosol] + H2O [cytosol] -> meso-2,6-Diaminoheptanedioate [cytosol] + ADP [cytosol] + H+ [cytosol] + phosphate [cytosol]

33. Dextrin uptake via ABC transporter
   ATP [cytosol] + Dextrin [extracellular space] + H2O [cytosol] -> ADP [cytosol] + Dextrin [cytosol] + H+ [cytosol] + phosphate [cytosol]

34. ethanol reversible transport via proton symport
   Ethanol [extracellular space] + H+ [extracellular space] <-> Ethanol [cytosol] + H+ [cytosol]

35. iron (II) transport via ABC system
   ATP [cytosol] + Fe2+ [extracellular space] + H2O [cytosol] -> ADP [cytosol] + Fe2+ [cytosol] + H+ [cytosol] + phosphate [cytosol]
   Genes: ERR2221142.contigs.RAST.CDS.1800

36. iron (III) transport via ABC system, EC 3.6.3.30
   ATP [cytosol] + Fe3+ [extracellular space] + H2O [cytosol] -> ADP [cytosol] + Fe3+ [cytosol] + H+ [cytosol] + phosphate [cytosol]

37. Folate secretion
   Folate [cytosol] -> Folate [extracellular space]

38. formate transport via diffusion
   Formate [extracellular space] <-> Formate [cytosol]

39. D-fructose transport via PEP:Pyr PTS
   D-Fructose [extracellular space] + Phosphoenolpyruvate [cytosol] -> D-Fructose 1-phosphate [cytosol] + Pyruvate [cytosol]
   Genes: ERR2221142.contigs.RAST.CDS.1312 and unknown genes

40. Transport of D-Fructose via Uniport
   D-Fructose [extracellular space] <-> D-Fructose [cytosol]

41. fumarate irreversible transport via symport
   Fumarate [extracellular space] + H+ [extracellular space] -> Fumarate [cytosol] + H+ [cytosol]

42. Galactitol transport via PEP:Pyr PTS
   galactitol [extracellular space] + Phosphoenolpyruvate [cytosol] -> Galactitol 1-phosphate [cytosol] + Pyruvate [cytosol]
   Genes: unknown genes and ERR2221142.contigs.RAST.CDS.1312 and unknown gene

43. D-galactose transport via ABC system, EC 3.6.3.17
   ATP [cytosol] + D-Galactose [extracellular space] + H2O [cytosol] -> ADP [cytosol] + D-Galactose [cytosol] + H+ [cytosol] + phosphate [cytosol]

44. D-glucosamine transport via PEP:Pyr PTS
   D-Glucosamine [extracellular space] + Phosphoenolpyruvate [cytosol] -> D-Glucosamine 6-phosphate [cytosol] + Pyruvate [cytosol]
   Genes: ERR2221142.contigs.RAST.CDS.1312 and unknown gene

45. D-glucose transport via ABC system, EC 3.6.3.17
   ATP [cytosol] + D-glucose [extracellular space] + H2O [cytosol] -> ADP [cytosol] + D-glucose [cytosol] + H+ [cytosol] + phosphate [cytosol]
   Genes: (ERR2221142.contigs.RAST.CDS.75 or ERR2221142.contigs.RAST.CDS.32 or ERR2221142.contigs.RAST.CDS.19 or ERR2221142.contigs.RAST.CDS.77) and (ERR2221142.contigs.RAST.CDS.198 or ERR2221142.contigs.RAST.CDS.1596 or ERR2221142.contigs.RAST.CDS.1191 or ERR2221142.contigs.RAST.CDS.79 or ERR2221142.contigs.RAST.CDS.33) and (ERR2221142.contigs.RAST.CDS.1192 or ERR2221142.contigs.RAST.CDS.197 or ERR2221142.contigs.RAST.CDS.34)

46. D-glucose transport via PEP:Pyr PTS
   D-glucose [extracellular space] + Phosphoenolpyruvate [cytosol] -> D-Glucose 6-phosphate [cytosol] + Pyruvate [cytosol]
   Genes: unknown genes and ERR2221142.contigs.RAST.CDS.1312

47. L-glutamine transport via ABC system, EC 3.6.3.21
   ATP [cytosol] + L-glutamine [extracellular space] + H2O [cytosol] -> ADP [cytosol] + L-glutamine [cytosol] + H+ [cytosol] + phosphate [cytosol]
   Genes: ERR2221142.contigs.RAST.CDS.1761 and ERR2221142.contigs.RAST.CDS.1760 and ERR2221142.contigs.RAST.CDS.1760

48. L-glutamate transport via proton symport, reversible
   L-glutamate [extracellular space] + H+ [extracellular space] <-> L-glutamate [cytosol] + H+ [cytosol]
   Genes: ERR2221142.contigs.RAST.CDS.971

49. Glycyl-L-asparagine transport via ABC system
   ATP [cytosol] + Glycyl-L-asparagine [extracellular space] + H2O [cytosol] -> ADP [cytosol] + Glycyl-L-asparagine [cytosol] + H+ [cytosol] + phosphate [cytosol]
   Genes: ERR2221142.contigs.RAST.CDS.1648 or ERR2221142.contigs.RAST.CDS.609 or (ERR2221142.contigs.RAST.CDS.333 or ERR2221142.contigs.RAST.CDS.3 or ERR2221142.contigs.RAST.CDS.1771 or ERR2221142.contigs.RAST.CDS.636 or ERR2221142.contigs.RAST.CDS.637)

50. Glycyl-L-aspartate transport via ABC system
   ATP [cytosol] + Glycyl-L-aspartate [extracellular space] + H2O [cytosol] -> ADP [cytosol] + Glycyl-L-aspartate [cytosol] + H+ [cytosol] + phosphate [cytosol]
   Genes: ERR2221142.contigs.RAST.CDS.1648 or ERR2221142.contigs.RAST.CDS.609 or (ERR2221142.contigs.RAST.CDS.637 or ERR2221142.contigs.RAST.CDS.3 or ERR2221142.contigs.RAST.CDS.1771 or ERR2221142.contigs.RAST.CDS.636 or ERR2221142.contigs.RAST.CDS.333)

51. Gly-Cys ABC transporter
   ATP [cytosol] + Gly-Cys [extracellular space] + H2O [cytosol] -> ADP [cytosol] + Gly-Cys [cytosol] + H+ [cytosol] + phosphate [cytosol]
   Genes: ERR2221142.contigs.RAST.CDS.1648 or ERR2221142.contigs.RAST.CDS.609 or (ERR2221142.contigs.RAST.CDS.637 or ERR2221142.contigs.RAST.CDS.636 or ERR2221142.contigs.RAST.CDS.1771 or ERR2221142.contigs.RAST.CDS.3 or ERR2221142.contigs.RAST.CDS.333)

52. Glycerol Transport via Channel
   Glycerol [cytosol] <-> Glycerol [extracellular space]
   Genes: ERR2221142.contigs.RAST.CDS.359

53. Glycyl-L-glutamine transport via ABC system
   ATP [cytosol] + Glycyl-L-glutamine [extracellular space] + H2O [cytosol] -> ADP [cytosol] + Glycyl-L-glutamine [cytosol] + H+ [cytosol] + phosphate [cytosol]
   Genes: ERR2221142.contigs.RAST.CDS.1648 or ERR2221142.contigs.RAST.CDS.609 or (ERR2221142.contigs.RAST.CDS.1771 or ERR2221142.contigs.RAST.CDS.636 or ERR2221142.contigs.RAST.CDS.3 or ERR2221142.contigs.RAST.CDS.637 or ERR2221142.contigs.RAST.CDS.333)

54. Glycyl-L-glutamate transport via ABC system
   ATP [cytosol] + Glycyl-L-glutamate [extracellular space] + H2O [cytosol] -> ADP [cytosol] + Glycyl-L-glutamate [cytosol] + H+ [cytosol] + phosphate [cytosol]
   Genes: ERR2221142.contigs.RAST.CDS.1648 or ERR2221142.contigs.RAST.CDS.609 or (ERR2221142.contigs.RAST.CDS.637 or ERR2221142.contigs.RAST.CDS.3 or ERR2221142.contigs.RAST.CDS.636 or ERR2221142.contigs.RAST.CDS.1771 or ERR2221142.contigs.RAST.CDS.333)

55. Transport of Glycylleucine by the Apical Pept1 Amino Acid Transporters
   Glycylleucine [extracellular space] + H+ [extracellular space] -> Glycylleucine [cytosol] + H+ [cytosol]
   Genes: ERR2221142.contigs.RAST.CDS.1648 or ERR2221142.contigs.RAST.CDS.609 or (ERR2221142.contigs.RAST.CDS.333 or ERR2221142.contigs.RAST.CDS.3 or ERR2221142.contigs.RAST.CDS.1771 or ERR2221142.contigs.RAST.CDS.636 or ERR2221142.contigs.RAST.CDS.637)

56. Glycyl-L-methionine transport via ABC system
   ATP [cytosol] + Glycyl-L-methionine [extracellular space] + H2O [cytosol] -> ADP [cytosol] + Glycyl-L-methionine [cytosol] + H+ [cytosol] + phosphate [cytosol]
   Genes: ERR2221142.contigs.RAST.CDS.1648 or ERR2221142.contigs.RAST.CDS.609 or (ERR2221142.contigs.RAST.CDS.333 or ERR2221142.contigs.RAST.CDS.637 or ERR2221142.contigs.RAST.CDS.3 or ERR2221142.contigs.RAST.CDS.1771 or ERR2221142.contigs.RAST.CDS.636)

57. Glycyl-L-phenylalanine transport via ABC system
   ATP [cytosol] + Glycylphenylalanine [extracellular space] + H2O [cytosol] -> ADP [cytosol] + Glycylphenylalanine [cytosol] + H+ [cytosol] + phosphate [cytosol]
   Genes: ERR2221142.contigs.RAST.CDS.1648 or ERR2221142.contigs.RAST.CDS.609 or (ERR2221142.contigs.RAST.CDS.1771 or ERR2221142.contigs.RAST.CDS.636 or ERR2221142.contigs.RAST.CDS.3 or ERR2221142.contigs.RAST.CDS.637 or ERR2221142.contigs.RAST.CDS.333)

58. Glycyl-L-proline transport via ABC system
   ATP [cytosol] + Glycylproline [extracellular space] + H2O [cytosol] -> ADP [cytosol] + Glycylproline [cytosol] + H+ [cytosol] + phosphate [cytosol]
   Genes: ERR2221142.contigs.RAST.CDS.1648 or ERR2221142.contigs.RAST.CDS.609 or (ERR2221142.contigs.RAST.CDS.637 or ERR2221142.contigs.RAST.CDS.3 or ERR2221142.contigs.RAST.CDS.1771 or ERR2221142.contigs.RAST.CDS.636 or ERR2221142.contigs.RAST.CDS.333)

59. Glycyl-L-tyrosine transport via ABC system
   ATP [cytosol] + Glycyl-L-tyrosine [extracellular space] + H2O [cytosol] -> ADP [cytosol] + Glycyl-L-tyrosine [cytosol] + H+ [cytosol] + phosphate [cytosol]
   Genes: ERR2221142.contigs.RAST.CDS.1648 or ERR2221142.contigs.RAST.CDS.609 or (ERR2221142.contigs.RAST.CDS.333 or ERR2221142.contigs.RAST.CDS.3 or ERR2221142.contigs.RAST.CDS.1771 or ERR2221142.contigs.RAST.CDS.636 or ERR2221142.contigs.RAST.CDS.637)

60. Glycine Reversible Transport via Proton Symport
   Glycine [extracellular space] + H+ [extracellular space] <-> Glycine [cytosol] + H+ [cytosol]

61. guanine transport in via proton symport
   Guanine [extracellular space] + H+ [extracellular space] -> Guanine [cytosol] + H+ [cytosol]

62. H2O Transport via Diffusion
   H2O [extracellular space] <-> H2O [cytosol]

63. Heme transport via ABC system, EC 3.6.3.41
   ATP [cytosol] + H2O [cytosol] + Protoheme [extracellular space] -> ADP [cytosol] + H+ [cytosol] + Protoheme [cytosol] + phosphate [cytosol]

64. Mercury (Hg+2) ABC transporter
   ATP [cytosol] + H2O [cytosol] + Hg2+ [cytosol] -> ADP [cytosol] + H+ [cytosol] + Hg2+ [extracellular space] + phosphate [cytosol]
   Genes: ERR2221142.contigs.RAST.CDS.351 or ERR2221142.contigs.RAST.CDS.401

65. L-histidine reversible transport via proton symport
   H+ [extracellular space] + L-histidine [extracellular space] <-> H+ [cytosol] + L-histidine [cytosol]

66. L-isoleucine transport via ABC system
   ATP [cytosol] + H2O [cytosol] + L-isoleucine [extracellular space] -> ADP [cytosol] + H+ [cytosol] + L-isoleucine [cytosol] + phosphate [cytosol]
   Genes: ERR2221142.contigs.RAST.CDS.1611 or (ERR2221142.contigs.RAST.CDS.1607 or ERR2221142.contigs.RAST.CDS.1184) or ERR2221142.contigs.RAST.CDS.1609 or ERR2221142.contigs.RAST.CDS.1610 or ERR2221142.contigs.RAST.CDS.1608

67. L-isoleucine reversible transport via proton symport
   H+ [extracellular space] + L-isoleucine [extracellular space] <-> H+ [cytosol] + L-isoleucine [cytosol]
   Genes: ERR2221142.contigs.RAST.CDS.1830

68. lactose transport via ABC system (import)
   ATP [cytosol] + H2O [cytosol] + Lactose [extracellular space] -> ADP [cytosol] + H+ [cytosol] + Lactose [cytosol] + phosphate [cytosol]

69. L-leucine transport via ABC system
   ATP [cytosol] + H2O [cytosol] + L-leucine [extracellular space] -> ADP [cytosol] + H+ [cytosol] + L-leucine [cytosol] + phosphate [cytosol]
   Genes: ERR2221142.contigs.RAST.CDS.1611 or (ERR2221142.contigs.RAST.CDS.1607 or ERR2221142.contigs.RAST.CDS.1184) or ERR2221142.contigs.RAST.CDS.1609 or ERR2221142.contigs.RAST.CDS.1610 or ERR2221142.contigs.RAST.CDS.1608

70. L-leucine reversible transport via proton symport
   H+ [extracellular space] + L-leucine [extracellular space] <-> H+ [cytosol] + L-leucine [cytosol]
   Genes: ERR2221142.contigs.RAST.CDS.1830

71. L-lysine reversible transport via proton symport
   H+ [extracellular space] + L-lysine [extracellular space] <-> H+ [cytosol] + L-lysine [cytosol]

72. L-Lactate Reversible Transport via Proton Symport
   H+ [extracellular space] + L-lactate [extracellular space] <-> H+ [cytosol] + L-lactate [cytosol]

73. maltohexaose transport via ABC system
   ATP [cytosol] + H2O [cytosol] + Maltohexaose [extracellular space] -> ADP [cytosol] + H+ [cytosol] + Maltohexaose [cytosol] + phosphate [cytosol]
   Genes: ERR2221142.contigs.RAST.CDS.1597 or ERR2221142.contigs.RAST.CDS.93 or (ERR2221142.contigs.RAST.CDS.1257 or ERR2221142.contigs.RAST.CDS.1595)

74. Maltotriose transport via ABC system, EC 3.6.3
   ATP [cytosol] + H2O [cytosol] + maltotriose [extracellular space] -> ADP [cytosol] + H+ [cytosol] + maltotriose [cytosol] + phosphate [cytosol]
   Genes: ERR2221142.contigs.RAST.CDS.93 and (ERR2221142.contigs.RAST.CDS.1595 or ERR2221142.contigs.RAST.CDS.1257) and ERR2221142.contigs.RAST.CDS.1597 and unknown gene

75. maltose transport via ABC system, EC 3.6.3.19
   ATP [cytosol] + H2O [cytosol] + Maltose [extracellular space] -> ADP [cytosol] + H+ [cytosol] + Maltose [cytosol] + phosphate [cytosol]
   Genes: ERR2221142.contigs.RAST.CDS.93 or ((ERR2221142.contigs.RAST.CDS.19 or ERR2221142.contigs.RAST.CDS.32 or ERR2221142.contigs.RAST.CDS.75 or ERR2221142.contigs.RAST.CDS.77) and (ERR2221142.contigs.RAST.CDS.79 or ERR2221142.contigs.RAST.CDS.33 or ERR2221142.contigs.RAST.CDS.1191 or ERR2221142.contigs.RAST.CDS.1596 or ERR2221142.contigs.RAST.CDS.198) and (ERR2221142.contigs.RAST.CDS.34 or ERR2221142.contigs.RAST.CDS.1192 or ERR2221142.contigs.RAST.CDS.197)) or ((ERR2221142.contigs.RAST.CDS.1257 or ERR2221142.contigs.RAST.CDS.1595) and ERR2221142.contigs.RAST.CDS.1597 and unknown gene)

76. maltose transport via PEP:Pyr PTS
   Maltose [extracellular space] + Phosphoenolpyruvate [cytosol] -> Maltose 6-phosphate [cytosol] + Pyruvate [cytosol]
   Genes: ERR2221142.contigs.RAST.CDS.1312 and unknown genes

77. mannotriose transport via ABC transporter
   ATP [cytosol] + H2O [cytosol] + mannotriose (beta-1,4) [extracellular space] -> ADP [cytosol] + H+ [cytosol] + mannotriose (beta-1,4) [cytosol] + phosphate [cytosol]

78. mannose transport via ABC transporter
   ATP [cytosol] + H2O [cytosol] + D-Mannose [extracellular space] -> ADP [cytosol] + H+ [cytosol] + D-Mannose [cytosol] + phosphate [cytosol]

79. D-mannose transport via PEP:Pyr PTS
   D-Mannose [extracellular space] + Phosphoenolpyruvate [cytosol] -> D-Mannose 6-phosphate [cytosol] + Pyruvate [cytosol]
   Genes: unknown genes and ERR2221142.contigs.RAST.CDS.1312

80. L-methionyl-L-alanine transport via ABC system
   ATP [cytosol] + H2O [cytosol] + L-methionyl-L-alanine [extracellular space] -> ADP [cytosol] + H+ [cytosol] + L-methionyl-L-alanine [cytosol] + phosphate [cytosol]
   Genes: ERR2221142.contigs.RAST.CDS.1648 or ERR2221142.contigs.RAST.CDS.609 or (ERR2221142.contigs.RAST.CDS.333 or ERR2221142.contigs.RAST.CDS.3 or ERR2221142.contigs.RAST.CDS.1771 or ERR2221142.contigs.RAST.CDS.636 or ERR2221142.contigs.RAST.CDS.637)

81. D-methionine transport via ABC system
   ATP [cytosol] + H2O [cytosol] + D-Methionine [extracellular space] -> ADP [cytosol] + H+ [cytosol] + D-Methionine [cytosol] + phosphate [cytosol]
   Genes: unknown gene and (ERR2221142.contigs.RAST.CDS.732 or ERR2221142.contigs.RAST.CDS.1670) and (ERR2221142.contigs.RAST.CDS.730 or ERR2221142.contigs.RAST.CDS.1668)

82. L-methionine S-oxide transport via ABC system
   ATP [cytosol] + H2O [cytosol] + L-Methionine Sulfoxide [extracellular space] -> ADP [cytosol] + H+ [cytosol] + L-Methionine Sulfoxide [cytosol] + phosphate [cytosol]
   Genes: unknown gene and (ERR2221142.contigs.RAST.CDS.1670 or ERR2221142.contigs.RAST.CDS.732) and (ERR2221142.contigs.RAST.CDS.730 or ERR2221142.contigs.RAST.CDS.1668)

83. L-methionine R-oxide transport via ABC system
   ATP [cytosol] + H2O [cytosol] + L-methionine-R-sulfoxide [extracellular space] -> ADP [cytosol] + H+ [cytosol] + L-methionine-R-sulfoxide [cytosol] + phosphate [cytosol]
   Genes: unknown gene and (ERR2221142.contigs.RAST.CDS.732 or ERR2221142.contigs.RAST.CDS.1670) and (ERR2221142.contigs.RAST.CDS.730 or ERR2221142.contigs.RAST.CDS.1668)

84. L-methionine transport via ABC system
   ATP [cytosol] + H2O [cytosol] + L-methionine [extracellular space] -> ADP [cytosol] + H+ [cytosol] + L-methionine [cytosol] + phosphate [cytosol]
   Genes: (ERR2221142.contigs.RAST.CDS.1670 or ERR2221142.contigs.RAST.CDS.732) and unknown gene and (ERR2221142.contigs.RAST.CDS.730 or ERR2221142.contigs.RAST.CDS.1668)

85. Menaquinone secretion (menaquinone 7)
   Menaquinone 7 [extracellular space] -> Menaquinone 7 [cytosol]

86. mannitol transport via PEP:Pyr PTS
   D-Mannitol [extracellular space] + Phosphoenolpyruvate [cytosol] -> D-Mannitol 1-phosphate [cytosol] + Pyruvate [cytosol]
   Genes: ERR2221142.contigs.RAST.CDS.1312 and unknown genes

87. manganese transport in via proton symport
   H+ [extracellular space] + Mn2+ [extracellular space] -> H+ [cytosol] + Mn2+ [cytosol]
   Genes: ERR2221142.contigs.RAST.CDS.514

88. Transport of Thf, Extracellular
   5-Methyltetrahydrofolate [cytosol] -> 5-Methyltetrahydrofolate [extracellular space]

89. Nicotinic acid transport by proton symport reversible
   H+ [cytosol] + Nicotinate [cytosol] <-> H+ [extracellular space] + Nicotinate [extracellular space]

90. Sodium Proton Antiporter (H:Na Is 1:1)
   H+ [extracellular space] + Sodium [cytosol] <-> H+ [cytosol] + Sodium [extracellular space]
   Genes: ERR2221142.contigs.RAST.CDS.1776 or ERR2221142.contigs.RAST.CDS.28 or (ERR2221142.contigs.RAST.CDS.28 and ERR2221142.contigs.RAST.CDS.1805)

91. Transport of Ammonium ion, EC 3.2.1.18
   Ammonium [extracellular space] <-> Ammonium [cytosol]

92. O2 transport in via diffusion
   O2 [extracellular space] -> O2 [cytosol]

93. Octadecanoate transport via proton symport
   H+ [extracellular space] + octadecanoate (n-C18:0) [extracellular space] -> H+ [cytosol] + octadecanoate (n-C18:0) [cytosol]

94. Orotate Transporter
   H+ [extracellular space] + Orotate [extracellular space] -> H+ [cytosol] + Orotate [cytosol]

95. Lead (Pb+2) ABC transporter
   ATP [cytosol] + H2O [cytosol] + Lead [cytosol] -> ADP [cytosol] + H+ [cytosol] + Lead [extracellular space] + phosphate [cytosol]
   Genes: ERR2221142.contigs.RAST.CDS.351 or ERR2221142.contigs.RAST.CDS.401

96. L-phenylalanine reversible transport via proton symport
   H+ [extracellular space] + L-phenylalanine [extracellular space] <-> H+ [cytosol] + L-phenylalanine [cytosol]
   Genes: unknown gene and ERR2221142.contigs.RAST.CDS.1206

97. phosphate transport via ABC system, EC 3.6.3.27
   ATP [cytosol] + H2O [cytosol] + phosphate [extracellular space] -> ADP [cytosol] + H+ [cytosol] + 2 phosphate [cytosol]
   Genes: ERR2221142.contigs.RAST.CDS.1434 and ERR2221142.contigs.RAST.CDS.1435 and ERR2221142.contigs.RAST.CDS.1436 and ERR2221142.contigs.RAST.CDS.1437

98. Pantothenate sodium symporter
   Sodium [extracellular space] + (R)-Pantothenate [extracellular space] -> Sodium [cytosol] + (R)-Pantothenate [cytosol]

99. proline transporter
   Sodium [extracellular space] + L-proline [extracellular space] <-> Sodium [cytosol] + L-proline [cytosol]
   Genes: ERR2221142.contigs.RAST.CDS.1136

100. Pyridoxal transport via ECF transporter
   ATP [cytosol] + H2O [cytosol] + Pyridoxal [extracellular space] -> ADP [cytosol] + H+ [cytosol] + phosphate [cytosol] + Pyridoxal [cytosol]

101. raffinose transport via ABC system (import)
   ATP [cytosol] + H2O [cytosol] + Raffinose [extracellular space] -> ADP [cytosol] + H+ [cytosol] + phosphate [cytosol] + Raffinose [cytosol]

102. riboflavin transport in via proton symport reversible
   H+ [extracellular space] + Riboflavin [extracellular space] <-> H+ [cytosol] + Riboflavin [cytosol]
   Genes: ERR2221142.contigs.RAST.CDS.774

103. D-ribose transport via ABC system, EC 3.6.3.17
   ATP [cytosol] + H2O [cytosol] + D-ribose [extracellular space] -> ADP [cytosol] + H+ [cytosol] + phosphate [cytosol] + D-ribose [cytosol]

104. salicin transport via PEP:Pyr PTS
   Phosphoenolpyruvate [cytosol] + Salicin [extracellular space] -> Pyruvate [cytosol] + Salicin 6-phosphate [cytosol]
   Genes: ERR2221142.contigs.RAST.CDS.1523 and unknown gene and ERR2221142.contigs.RAST.CDS.1312 and ERR2221142.contigs.RAST.CDS.1523 and ERR2221142.contigs.RAST.CDS.1523

105. D sorbitol transport via PEPPyr PTS
   Phosphoenolpyruvate [cytosol] + D-glucitol [extracellular space] -> Pyruvate [cytosol] + D-Sorbitol 6-phosphate [cytosol]
   Genes: unknown genes and ERR2221142.contigs.RAST.CDS.1312 and unknown genes

106. L-serine reversible transport via proton symport
   H+ [extracellular space] + L-serine [extracellular space] <-> H+ [cytosol] + L-serine [cytosol]

107. spermidine transport via ABC system, EC 3.6.3.31
   ATP [cytosol] + H2O [cytosol] + Spermidine [extracellular space] -> ADP [cytosol] + H+ [cytosol] + phosphate [cytosol] + Spermidine [cytosol]

108. stachyose transport via ABC system (import)
   ATP [cytosol] + H2O [cytosol] + Stachyose [extracellular space] -> ADP [cytosol] + H+ [cytosol] + phosphate [cytosol] + Stachyose [cytosol]

109. succinate transport via proton symport
   H+ [extracellular space] + Succinate [extracellular space] <-> H+ [cytosol] + Succinate [cytosol]

110. sucrose transport via PEP:Pyr PTS, EC 2.7.1.69
   Phosphoenolpyruvate [cytosol] + Sucrose [extracellular space] -> Pyruvate [cytosol] + Sucrose 6-phosphate [cytosol]
   Genes: unknown genes and ERR2221142.contigs.RAST.CDS.1312 and unknown gene

111. sulfate transport via ABC system, EC 3.6.3.25
   ATP [cytosol] + H2O [cytosol] + sulfate [extracellular space] -> ADP [cytosol] + H+ [cytosol] + phosphate [cytosol] + sulfate [cytosol]
   Genes: unknown genes and ERR2221142.contigs.RAST.CDS.1339 and unknown gene

112. Tetrahydrofolate secretion
   5,6,7,8-Tetrahydrofolate [cytosol] -> 5,6,7,8-Tetrahydrofolate [extracellular space]

113. thiamine transport via ABC system
   ATP [cytosol] + H2O [cytosol] + Thiamin [extracellular space] -> ADP [cytosol] + H+ [cytosol] + phosphate [cytosol] + Thiamin [cytosol]
   Genes: unknown genes and ERR2221142.contigs.RAST.CDS.1338) or (unknown gene and ERR2221142.contigs.RAST.CDS.790 and ERR2221142.contigs.RAST.CDS.789)

114. Thiamine Transport in via Proton Antiport
   H+ [cytosol] + Thiamin [extracellular space] <-> H+ [extracellular space] + Thiamin [cytosol]
   Genes: ERR2221142.contigs.RAST.CDS.1529

115. L-threonine reversible transport via proton symport
   H+ [extracellular space] + L-threonine [extracellular space] <-> H+ [cytosol] + L-threonine [cytosol]

116. trehalose transport via PEP:Pyr PTS, EC 2.7.1.69
   Phosphoenolpyruvate [cytosol] + Trehalose [extracellular space] -> Pyruvate [cytosol] + alpha,alpha-Trehalose 6-phosphate [cytosol]
   Genes: unknown genes and ERR2221142.contigs.RAST.CDS.1312

117. L-tryptophan reversible transport via proton symport
   H+ [extracellular space] + L-tryptophan [extracellular space] <-> H+ [cytosol] + L-tryptophan [cytosol]
   Genes: ERR2221142.contigs.RAST.CDS.1206

118. thiosulfate transport via ABC system, EC 3.6.3.25
   ATP [cytosol] + H2O [cytosol] + thiosulfate(2-) [extracellular space] -> ADP [cytosol] + H+ [cytosol] + phosphate [cytosol] + thiosulfate(2-) [cytosol]
   Genes: ERR2221142.contigs.RAST.CDS.1339

119. L-tyrosine reversible transport via proton symport
   H+ [extracellular space] + L-tyrosine [extracellular space] <-> H+ [cytosol] + L-tyrosine [cytosol]
   Genes: ERR2221142.contigs.RAST.CDS.1206

120. uracil transport in via proton symport
   H+ [extracellular space] + uracil [extracellular space] -> H+ [cytosol] + uracil [cytosol]
   Genes: ERR2221142.contigs.RAST.CDS.1529

121. Urea Transport via Facilitate Diffusion
   Urea [extracellular space] <-> Urea [cytosol]

122. L-valine transport via ABC system
   ATP [cytosol] + H2O [cytosol] + L-valine [extracellular space] -> ADP [cytosol] + H+ [cytosol] + phosphate [cytosol] + L-valine [cytosol]
   Genes: ERR2221142.contigs.RAST.CDS.1611 or (ERR2221142.contigs.RAST.CDS.1607 or ERR2221142.contigs.RAST.CDS.1184) or ERR2221142.contigs.RAST.CDS.1609 or ERR2221142.contigs.RAST.CDS.1610 or ERR2221142.contigs.RAST.CDS.1608

123. L-valine reversible transport via proton symport
   H+ [extracellular space] + L-valine [extracellular space] <-> H+ [cytosol] + L-valine [cytosol]
   Genes: ERR2221142.contigs.RAST.CDS.1830

124. xanthine transport in via proton symport
   H+ [extracellular space] + Xanthine [extracellular space] <-> H+ [cytosol] + Xanthine [cytosol]
   Genes: ERR2221142.contigs.RAST.CDS.1073 or ERR2221142.contigs.RAST.CDS.1007

125. D-xylose transport via ABC system
   ATP [cytosol] + H2O [cytosol] + aldehydo-D-xylose [extracellular space] -> ADP [cytosol] + H+ [cytosol] + phosphate [cytosol] + aldehydo-D-xylose [cytosol]

126. Major Facilitator (Mfs) Tcdb:2.A.18.6.3
   L-glutamate [extracellular space] + Sodium [extracellular space] -> L-glutamate [cytosol] + Sodium [cytosol]
   Genes: ERR2221142.contigs.RAST.CDS.971

127. Major Facilitator(MFS) TCDB:2.A.1.14.6
   Chloride [extracellular space] <-> Chloride [cytosol]
   Genes: ERR2221142.contigs.RAST.CDS.1181 or ERR2221142.contigs.RAST.CDS.98

128. Copper transport via ABC system, EC 3.6.3.4
   ATP [cytosol] + Cu2+ [extracellular space] + H2O [cytosol] -> ADP [cytosol] + Cu2+ [cytosol] + H+ [cytosol] + phosphate [cytosol]
   Genes: ERR2221142.contigs.RAST.CDS.351 or ERR2221142.contigs.RAST.CDS.401

129. Copper export via ATPase, EC 3.6.3, 3.6.3.4
   ATP [cytosol] + Cu2+ [cytosol] + H2O [cytosol] -> ADP [cytosol] + Cu2+ [extracellular space] + H+ [cytosol] + phosphate [cytosol]
   Genes: ERR2221142.contigs.RAST.CDS.351 or ERR2221142.contigs.RAST.CDS.401

130. magnesium transport via ABC system, EC 3.6.3.2
   ATP [cytosol] + H2O [cytosol] + magnesium [extracellular space] -> ADP [cytosol] + H+ [cytosol] + magnesium [cytosol] + phosphate [cytosol]

131. magnesium transport in/out via permease (no H+)
   magnesium [cytosol] <-> magnesium [extracellular space]
   Genes: ERR2221142.contigs.RAST.CDS.960

Genes: ERR2221142.contigs.RAST.CDS.1312, ERR2221142.contigs.RAST.CDS.1648, ERR2221142.contigs.RAST.CDS.609, ERR2221142.contigs.RAST.CDS.333, ERR2221142.contigs.RAST.CDS.637, ERR2221142.contigs.RAST.CDS.3, ERR2221142.contigs.RAST.CDS.1771, ERR2221142.contigs.RAST.CDS.636, ERR2221142.contigs.RAST.CDS.1529, ERR2221142.contigs.RAST.CDS.1523, ERR2221142.contigs.RAST.CDS.34, ERR2221142.contigs.RAST.CDS.197, ERR2221142.contigs.RAST.CDS.1192, ERR2221142.contigs.RAST.CDS.75, ERR2221142.contigs.RAST.CDS.32, ERR2221142.contigs.RAST.CDS.19, ERR2221142.contigs.RAST.CDS.77, ERR2221142.contigs.RAST.CDS.198, ERR2221142.contigs.RAST.CDS.1596, ERR2221142.contigs.RAST.CDS.1191, ERR2221142.contigs.RAST.CDS.79, ERR2221142.contigs.RAST.CDS.33, ERR2221142.contigs.RAST.CDS.1407, ERR2221142.contigs.RAST.CDS.351, ERR2221142.contigs.RAST.CDS.401, ERR2221142.contigs.RAST.CDS.585, ERR2221142.contigs.RAST.CDS.960, ERR2221142.contigs.RAST.CDS.1800, ERR2221142.contigs.RAST.CDS.1761, ERR2221142.contigs.RAST.CDS.1760, ERR2221142.contigs.RAST.CDS.971, ERR2221142.contigs.RAST.CDS.359, ERR2221142.contigs.RAST.CDS.1611, ERR2221142.contigs.RAST.CDS.1607, ERR2221142.contigs.RAST.CDS.1184, ERR2221142.contigs.RAST.CDS.1609, ERR2221142.contigs.RAST.CDS.1610, ERR2221142.contigs.RAST.CDS.1608, ERR2221142.contigs.RAST.CDS.1830, ERR2221142.contigs.RAST.CDS.825, ERR2221142.contigs.RAST.CDS.824, ERR2221142.contigs.RAST.CDS.1597, ERR2221142.contigs.RAST.CDS.93, ERR2221142.contigs.RAST.CDS.1257, ERR2221142.contigs.RAST.CDS.1595, ERR2221142.contigs.RAST.CDS.732, ERR2221142.contigs.RAST.CDS.1670, ERR2221142.contigs.RAST.CDS.730, ERR2221142.contigs.RAST.CDS.1668, ERR2221142.contigs.RAST.CDS.514, ERR2221142.contigs.RAST.CDS.1776, ERR2221142.contigs.RAST.CDS.28, ERR2221142.contigs.RAST.CDS.1805, ERR2221142.contigs.RAST.CDS.1206, ERR2221142.contigs.RAST.CDS.1434, ERR2221142.contigs.RAST.CDS.1435, ERR2221142.contigs.RAST.CDS.1436, ERR2221142.contigs.RAST.CDS.1437, ERR2221142.contigs.RAST.CDS.1136, ERR2221142.contigs.RAST.CDS.774, ERR2221142.contigs.RAST.CDS.1339, ERR2221142.contigs.RAST.CDS.1338, ERR2221142.contigs.RAST.CDS.790, ERR2221142.contigs.RAST.CDS.789, ERR2221142.contigs.RAST.CDS.1073, ERR2221142.contigs.RAST.CDS.1007, ERR2221142.contigs.RAST.CDS.1864, ERR2221142.contigs.RAST.CDS.1866, ERR2221142.contigs.RAST.CDS.1438, ERR2221142.contigs.RAST.CDS.1865, ERR2221142.contigs.RAST.CDS.1181, ERR2221142.contigs.RAST.CDS.98

Subsystem: Transport, extracellular